# Cytoskeleton organisation > microfilament network > actin filament protein

Organism: Micromonas commoda
Source: MapMan bin assignment (PLAZA 5.0)

Genes assigned to this bin (1):
- MCO16G692

Identifier: 20.2.1
Parent bin: Cytoskeleton organisation > microfilament network
